Pathway: Nitrogen metabolism - Aequorivita sublithincola
KEGG pathway asl00910
Organism: Aequorivita sublithincola (Prokaryotes > Bacteria > Bacteroidota > Aequorivita)
Derived from the reference map by orthology, which does not show that the pathway is active here.
Class: Metabolism > Energy metabolism

The biological process of the nitrogen cycle is a complex interplay among different microorganisms catalyzing different reactions, where nitrogen is found in various oxidation states ranging from +5 in nitrate to -3 in ammonia. The core nitrogen cycle involves four reduction pathways and two oxidation pathways. Nitrogen fixation is the process of reducing atmospheric molecular nitrogen to ammonia, a biologically useful reduced form incorporated into amino acids and other vital compounds. The ability of fixing atmospheric nitrogen by the nitrogenase enzyme complex is present in restricted prokaryotes (diazotrophs). The other reduction pathways are assimilatory nitrate reduction and dissimilatory nitrate reduction both for conversion to ammonia, and denitrification. Denitrification is a respiration in which nitrate or nitrite is reduced as a terminal electron acceptor under low oxygen or anoxic conditions, producing gaseous nitrogen compounds (N2, NO and N2O) to the atmosphere. The two oxidation pathways are nitrification and anaerobic ammonium oxidation (anammox). Nitrification is the oxidation of ammonia (NH3) with oxygen into nitrite followed by the oxidation of nitrite into nitrate. The first step is performed by ammonia-oxidizing microorganisms (e.g., Nitrosomonas and Nitrosococcus) and the second step by nitrite-oxidizing microorganisms (e.g., Nitrobacter). Anammox is a biochemical process of oxidizing ammonium (NH4+) into dinitrogen gas (N2) using nitrite as an electron acceptor. It occurs in the anammoxosome, a membrane bound compartment inside the cytoplasm, of anammox bacteria (e.g., Planctomycetes).

Denitrification, nitrate => nitrogen (module M00529, partly present):
(1) Nitrate <=> Nitrite. Reaction R00798. No gene is listed for this step.
(2) Nitrite => Nitric oxide. Nitric oxide + H2O + Ferricytochrome c <=> Nitrite + Ferrocytochrome c + H+ (R00783, EC 1.7.2.1). Catalysed by nitrite reductase (NO-forming): Aeqsu_0109. Alternatively: Nitric oxide + H2O + Oxidized azurin <=> Nitrite + Reduced azurin + H+ (R00785, EC 1.7.2.1). Catalysed by nitrite reductase (NO-forming): Aeqsu_0109.
(3) Nitric oxide => Nitrous oxide. Reaction R00294. No gene is listed for this step.
(4) Nitrous oxide => Nitrogen. Nitrogen + 2 Ferricytochrome c + H2O <=> Nitrous oxide + 2 Ferrocytochrome c + 2 H+ (R02804, EC 1.7.2.4). Catalysed by nitrous-oxide reductase: Aeqsu_0143.

Further reactions:
* Ammonia => L-Glutamine. ATP + L-Glutamate + Ammonia <=> ADP + Orthophosphate + L-Glutamine (R00253, EC 6.3.1.2). Catalysed by glutamine synthetase: Aeqsu_0411.
* L-Glutamate <=> Ammonia. L-Glutamate + NAD+ + H2O <=> 2-Oxoglutarate + Ammonia + NADH + H+ (R00243, EC 1.4.1.3). Catalysed by glutamate dehydrogenase (NAD(P)+): Aeqsu_1470.
* L-Glutamate <=> Ammonia. L-Glutamate + NADP+ + H2O <=> 2-Oxoglutarate + Ammonia + NADPH + H+ (R00248, EC 1.4.1.3, 1.4.1.4). Catalysed by glutamate dehydrogenase (NAD(P)+): Aeqsu_1470; glutamate dehydrogenase (NADP+): Aeqsu_1554.
* CO2 => HCO3-. HCO3- + H+ <=> CO2 + H2O (R10092, EC 4.2.1.1). Catalysed by carbonic anhydrase: Aeqsu_0625, Aeqsu_2753.
